AMP biosynthesis via salvage pathway in Penicillium digitatum PHI26

Class: Purine metabolism. Proteins placed by automatic annotation (unreviewed entries).

Sub-pathway: AMP from adenine
Step 1 of 1: adenine phosphoribosyltransferase (EC 2.4.2.7). Genes: PDIG_18660 (K9G4R7)
  AMP + diphosphate = 5-phospho-alpha-D-ribose 1-diphosphate + adenine [RHEA:16609]

Sub-pathway: AMP from adenosine
Step 1 of 1: adenosine kinase (EC 2.7.1.20). Genes: PDIG_54860 (K9FM90)
  adenosine + ATP = AMP + ADP + H(+) [RHEA:20824]
